A KEGG organism pathway
Organism: Tolypothrix tenuis (Prokaryotes > Bacteria > Cyanobacteriota > Tolypothrix)
Genes are placed on KEGG's reference pathway by orthology. The organism may not use every step.

Reactions
- L-Kynurenine => 3-Hydroxy-L-kynurenine. L-Kynurenine + Oxygen + NADPH + H+ <=> 3-Hydroxy-L-kynurenine + NADP+ + H2O (R01960, EC 1.14.13.9). Catalysed by kynurenine 3-monooxygenase: NIES37_59150.
- 5-Hydroxy-L-tryptophan => Serotonin. 5-Hydroxy-L-tryptophan <=> Serotonin + CO2 (R02701, EC 4.1.1.28). Catalysed by aromatic-L-amino-acid/L-tryptophan decarboxylase: NIES37_28040.
- L-Tryptophan => Tryptamine. L-Tryptophan <=> Tryptamine + CO2 (R00685, EC 4.1.1.105, 4.1.1.28). Catalysed by aromatic-L-amino-acid/L-tryptophan decarboxylase: NIES37_28040.
- 3-Hydroxyanthranilate => Cinnavalininate. 2 3-Hydroxyanthranilate + 4 Oxygen <=> Cinnavalininate + 2 Superoxide + 2 Hydrogen peroxide + 2 H+ (R02670, EC 1.11.1.21, 1.11.1.6). Catalysed by catalase: katE (NIES37_26550); catalase-peroxidase: NIES37_27280.
- Indole-3-acetaldehyde => Indole-3-acetate. Indole-3-acetaldehyde + NAD+ + H2O <=> Indole-3-acetate + NADH + H+ (R02678, EC 1.2.1.3). Catalysed by aldehyde dehydrogenase (NAD+): NIES37_00160, NIES37_42040.
- (Indol-3-yl)acetamide => Indole-3-acetate. (Indol-3-yl)acetamide + H2O <=> Indole-3-acetate + Ammonia (R03096, EC 3.5.1.4). Catalysed by amidase: NIES37_43920.
- 2-Oxoadipate => Glutaryl-CoA. 2-Oxoadipate + CoA + NAD+ <=> Glutaryl-CoA + CO2 + NADH + H+ (R01933, EC 1.2.1.-). Catalysed by dihydrolipoyl dehydrogenase: NIES37_54890.
- 5-Hydroxykynurenine => 5-Hydroxykynurenamine. 5-Hydroxykynurenamine + CO2 <=> 5-Hydroxykynurenine (R04909, EC 4.1.1.28). Catalysed by aromatic-L-amino-acid/L-tryptophan decarboxylase: NIES37_28040.
- 5-Hydroxyindoleacetaldehyde => 5-Hydroxyindoleacetate. 5-Hydroxyindoleacetaldehyde + NAD+ + H2O <=> 5-Hydroxyindoleacetate + H+ + NADH (R04903, EC 1.2.1.3). Catalysed by aldehyde dehydrogenase (NAD+): NIES37_00160, NIES37_42040.

Name of this pathway: Tryptophan metabolism - Tolypothrix tenuis
KEGG pathway ttq00380
Class: Metabolism > Amino acid metabolism
